A KEGG organism pathway
Organism: Paramixta manurensis (Prokaryotes > Bacteria > Enterobacteria > Paramixta)
Derived from the reference map by orthology, which does not show that the pathway is active here.

[Genes]
- PMPD1_0637: Flagellar hook-basal body complex protein FliE [K02408]
- PMPD1_2633: Flagellar hook-basal body complex protein FliE [K02408]
- PMPD1_0638: flagellar M-ring protein FliF [K02409]
- PMPD1_2634: Flagellar M-ring protein [K02409]
- PMPD1_0639: flagellar motor switch protein FliG [K02410]
- PMPD1_2635: Flagellar motor switch protein FliG [K02410]
- PMPD1_0640: Flagellar assembly protein FliH [K02411]
- PMPD1_2636: flagellar assembly protein FliH [K02411]
- PMPD1_0641: Flagellum-specific ATP synthase FliI [K02412; EC 7.4.2.8]
- PMPD1_2637: Flagellum-specific ATP synthase [K02412; EC 7.4.2.8]
- PMPD1_2638: flagella biosynthesis chaperone FliJ [K02413]
- PMPD1_0676: Flagellar hook-length control protein [K02414]
- PMPD1_2639: flagellar hook-length control protein FliK [K02414]
- PMPD1_0677: Flagellar protein FliL [K02415]
- PMPD1_2640: Flagellar protein FliL [K02415]
- PMPD1_0635: flagellar motor switch protein FliM [K02416]
- PMPD1_2641: Flagellar motor switch protein FliM [K02416]
- PMPD1_0634: flagellar motor switch protein FliN [K02417]
- PMPD1_2642: Flagellar motor switch protein FliN [K02417]
- PMPD1_2643: flagellar biosynthetic protein FliO [K02418]
- PMPD1_0633: Flagellar biosynthetic protein FliP [K02419]
- PMPD1_2644: Flagellar biosynthetic protein FliP [K02419]
- PMPD1_0632: Flagellar biosynthetic protein FliQ [K02420]
- PMPD1_2645: Flagellar biosynthetic protein FliQ [K02420]
- PMPD1_0631: Flagellar biosynthetic protein FliR [K02421]
- PMPD1_2646: Flagellar biosynthetic protein FliR [K02421]
- PMPD1_2567: Flagellar protein FlhE [K03516]
- PMPD1_0629: Flagellar biosynthesis protein FlhA [K02400]
- PMPD1_2568: flagellar biosynthesis protein FlhA [K02400]
- PMPD1_0630: Flagellar biosynthetic protein FlhB [K02401]
- PMPD1_2569: Flagellar biosynthetic protein FlhB [K02401]
- PMPD1_0657: Flagella basal body P-ring formation protein FlgA [K02386]
- PMPD1_1805: Flagellar basal-body P-ring formation protein FlgA [K02386]
- PMPD1_0658: flagellar basal body rod protein FlgB [K02387]
- PMPD1_1806: Flagellar basal-body rod protein FlgB [K02387]
- PMPD1_0659: flagellar basal body rod protein FlgC [K02388]
- PMPD1_1807: Flagellar basal-body rod protein FlgC [K02388]
- PMPD1_0660: Flagellar basal-body rod modification protein FlgD [K02389]
- PMPD1_1808: Flagellar basal-body rod modification protein FlgD [K02389]
- PMPD1_0661: Flagellar basal body protein FlaE [K02390]
- PMPD1_1809: Flagellar hook protein FlgE [K02390]
- PMPD1_0662: Flagellar basal-body rod protein FlgF [K02391]
- PMPD1_1810: Flagellar basal-body rod protein FlgF [K02391]
- PMPD1_0663: Flagellar basal-body rod protein FlgG [K02392]
- PMPD1_1811: Flagellar basal-body rod protein FlgG [K02392]
- PMPD1_0664: Flagellar L-ring protein [K02393]
- PMPD1_1812: Flagellar L-ring protein FlgH [K02393]
- PMPD1_0665: Flagellar P-ring protein [K02394]
- PMPD1_1813: Flagellar P-ring protein FlgI [K02394]
- PMPD1_0666: Flagellar protein FlgJ [K02395]
- PMPD1_1814: flagellar assembly peptidoglycan hydrolase FlgJ [K02395]
- PMPD1_0667: Flagellar hook-associated protein FlgK [K02396]
- PMPD1_1815: Flagellar hook-associated protein FlgK [K02396]
- PMPD1_0668: Flagellar hook-associated protein FlgL [K02397]
- PMPD1_1816: Flagellar hook-associated protein FlgL [K02397]
- PMPD1_0672: flagellin [K02406]
- PMPD1_2615: Flagellin [K02406]
- PMPD1_0673: Flagellar hook-associated protein [K02407]
- PMPD1_2616: Flagellar hook-associated protein 2 [K02407]
- PMPD1_0674: flagellar export chaperone FliS [K02422]
- PMPD1_2617: flagellar protein FliS [K02422]
- PMPD1_2618: flagellar protein FliT [K02423]
- PMPD1_0679: Flagellar motor stator protein MotA [K02556]
- PMPD1_2579: Flagellar motor stator protein MotA [K02556]
- PMPD1_0680: Flagellar motor rotation protein MotB [K02557]
- PMPD1_2578: flagellar motor protein MotB [K02557]
- PMPD1_0656: hypothetical protein [K02398]
- PMPD1_1804: Flagellar biosynthesis anti-sigma factor FlgM [K02398]
- PMPD1_0655: flagella synthesis protein FlgN [K02399]
- PMPD1_1803: Flagellar biosynthesis protein FlgN [K02399]
- PMPD1_2610: Cystine ABC transporter substrate-binding protein [K02424]
- PMPD1_2612: flagella biosynthesis regulatory protein FliZ [K02425]
- PMPD1_3820: RNA polymerase sigma factor RpoD [K03086]
- PMPD1_2581: Flagellar transcriptional regulator FlhD [K02403]
- PMPD1_2580: Flagellar transcriptional regulator FlhC [K02402]
- PMPD1_0484: RNA polymerase sigma-54 factor [K03092]
- PMPD1_0678: RNA polymerase sigma factor FliA [K02405]
- PMPD1_2613: RNA polymerase sigma factor FliA [K02405]

This pathway is Flagellar assembly - Paramixta manurensis.
KEGG pathway pmak02040
Class: Cellular Processes > Cell motility
